TCA cycle in Altererythrobacter namhicola JCM 16345
Subsystem of EMBL GEMs Altererythrobacter namhicola JCM 16345, a genome-scale metabolic model of Altererythrobacter namhicola JCM 16345. It holds 5 reactions and 3 genes.
The model file names no subsystems; reactions are grouped by the subsystem or pathway that their identifiers have in BiGG, VMH, KEGG or MetaCyc, so a group may be only a fragment of its pathway.

reaction | equation | compartment | EC | gene rule | PMID
FRD5 | Fumarate + Menaquinol 6 => Succinate + Menaquinone 6 | cytosol | 1.3.99.1 | - | -
2-oxoglutarate synthase (rev) | 2-Oxoglutarate + CoA + H+ + Oxidized ferredoxin => CO2 + Succinyl-CoA + Reduced ferredoxin | cytosol | 1.2.7.3 | - | -
Pyruvate carboxylase | ATP + Bicarbonate + Pyruvate => ADP + H+ + Oxaloacetate + Phosphate | cytosol | 6.4.1.1 | WP_067786058.1 | -
Pyruvate dehydrogenase (dihydrolipoamide dehydrogenase) reversible | NAD+ + Dihydrolipoamide => H+ + NADH + Lipoamide | cytosol | 1.8.1.4 | WP_067787032.1 | -
Oxoglutarate dehydrogenase (lipoamide) | 2-Oxoglutarate + H+ + Lipoamide <=> CO2 + S Succinyldihydrolipoamide | cytosol | 1.2.4.2 | WP_067787038.1 | -

Genes: WP_067787038.1, WP_067786058.1, WP_067787032.1